Organism: Pedococcus bigeumensis. Proteins placed by automatic annotation (unreviewed entries).

Sub-pathway: NH(3) and pyruvate from L-alanine
Step 1 of 1: alanine dehydrogenase (EC 1.4.1.1). Genes: ald (EAH86_05845, A0A502CYH1)
  L-alanine + NAD(+) + H2O = pyruvate + NH4(+) + NADH + H(+) [RHEA:18405]

Pathway: L-alanine degradation via dehydrogenase pathway (amino-acid degradation) in Pedococcus bigeumensis.
